Glycerolipid metabolism - Chlorocebus sabaeus (green monkey)
KEGG pathway csab00561
Organism: Chlorocebus sabaeus (green monkey) (Eukaryotes > Animals > Mammals > Primates)
The steps and any description are KEGG's general ones. This genome's genes are matched to them by orthology.
Class: Metabolism > Lipid metabolism

## Triacylglycerol biosynthesis (module M00089, complete in this genome)
(1) sn-Glycerol 3-phosphate => 1-Acyl-sn-glycerol 3-phosphate. sn-Glycerol 3-phosphate + Acyl-CoA <=> 1-Acyl-sn-glycerol 3-phosphate + CoA (R00851, EC 2.3.1.15). Catalysed by glycerol-3-phosphate O-acyltransferase 1/2: GPAM (103216523), GPAT2 (103241059); glycerol-3-phosphate O-acyltransferase 3/4: GPAT4 (103215676), GPAT3 (103235907).
(2) 1-Acyl-sn-glycerol 3-phosphate => Phosphatidate. Phosphatidate + CoA <=> 1-Acyl-sn-glycerol 3-phosphate + Acyl-CoA (R02241, EC 2.3.1.51). Catalysed by lysophosphatidate acyltransferase: AGPAT1 (103221714), AGPAT2 (103239619); lysocardiolipin and lysophospholipid acyltransferase: LCLAT1 (103220551); lysophospholipid acyltransferase 1/2: MBOAT2 (103220853), MBOAT1 (103222085); lysophosphatidic acid acyltransferase / lysophosphatidylinositol acyltransferase: AGPAT3 (103219663), AGPAT4 (103240841); lysophosphatidiate acyltransferase: AGPAT5 (103215290).
(3) Phosphatidate => 1,2-Diacyl-sn-glycerol. Phosphatidate + H2O <=> 1,2-Diacyl-sn-glycerol + Orthophosphate (R02239, EC 3.1.3.4). Catalysed by phospholipid phosphatase: PLPP2 (103233553), PLPP3 (103224742), PLPP1 (103221500); phosphatidate phosphatase LPIN: LPIN2 (103222696), LPIN1 (103220794), LPIN3 (103245943); diacylglycerol diphosphate phosphatase / phosphatidate phosphatase: PLPP5 (103215643), PLPP4 (103216618).
(4) 1,2-Diacyl-sn-glycerol => Triacylglycerol. Triacylglycerol + CoA <=> 1,2-Diacyl-sn-glycerol + Acyl-CoA (R02251, EC 2.3.1.20). Catalysed by diacylglycerol O-acyltransferase 1: DGAT1 (103237618); diacylglycerol O-acyltransferase 2: DGAT2 (103248066); 2-acylglycerol O-acyltransferase 3: MOGAT3 (103246692).

## Acylglycerol degradation (module M00098, complete in this genome)
(1) Triacylglycerol => 1,2-Diacyl-sn-glycerol. Triacylglycerol + H2O <=> 1,2-Diacyl-sn-glycerol + Fatty acid (R02250, EC 3.1.1.3). Catalysed by bile salt-stimulated lipase: CEL (103239707); patatin-like phospholipase domain-containing protein 3: PNPLA3 (103223452); pancreatic triacylglycerol lipase: PNLIP (103216566); pancreatic lipase-related protein 1: PNLIPRP1 (103216567); pancreatic lipase-related protein 2: PNLIPRP2 (103216568); pancreatic lipase-related protein 3: PNLIPRP3 (103216820); gastric triacylglycerol lipase: LIPF (103216216); patatin-like phospholipase domain-containing protein 2: PNPLA2 (103233992); hepatic triacylglycerol lipase: LIPC (103245560); endothelial lipase: LIPG (103222434).
(2) 1,2-Diacyl-sn-glycerol => 1-Acylglycerol. 1,2-Diacyl-sn-glycerol + H2O <=> 1-Acylglycerol + Fatty acid (R02687, EC 3.1.1.3). Catalysed by bile salt-stimulated lipase: CEL; patatin-like phospholipase domain-containing protein 3: PNPLA3; pancreatic triacylglycerol lipase: PNLIP; pancreatic lipase-related protein 1: PNLIPRP1; pancreatic lipase-related protein 2: PNLIPRP2; pancreatic lipase-related protein 3: PNLIPRP3; gastric triacylglycerol lipase: LIPF; patatin-like phospholipase domain-containing protein 2: PNPLA2; hepatic triacylglycerol lipase: LIPC; endothelial lipase: LIPG.
(3) 1-Acylglycerol => Glycerol. 1-Acylglycerol + H2O <=> Glycerol + Fatty acid (R01351, EC 3.1.1.23). Catalysed by acylglycerol lipase: MGLL (103228101); abhydrolase domain-containing protein 16A: ABHD16A (103221755).

## Further reactions
Glycerol => sn-Glycerol 3-phosphate. ATP + Glycerol <=> ADP + sn-Glycerol 3-phosphate (R00847, EC 2.7.1.30). Catalysed by glycerol kinase: GK (103231768), GK2 (103235863), GK3 (103236484).
1-Acylglycerol => 1-Acyl-sn-glycerol 3-phosphate. ATP + 1-Acylglycerol <=> ADP + 1-Acyl-sn-glycerol 3-phosphate (R02757, EC 2.7.1.94). Catalysed by acylglycerol kinase: AGK (103227035).
1-Acylglycerol => 1,2-Diacyl-sn-glycerol. Acyl-CoA + 1-Acylglycerol <=> CoA + 1,2-Diacyl-sn-glycerol (R03755, EC 2.3.1.22). Catalysed by 2-acylglycerol O-acyltransferase 3: MOGAT3; 2-acylglycerol O-acyltransferase 2: MOGAT2 (103248064); 2-acylglycerol O-acyltransferase 1: MOGAT1 (103217942).
1,2-Diacyl-sn-glycerol => Phosphatidate. ATP + 1,2-Diacyl-sn-glycerol <=> ADP + Phosphatidate (R02240, EC 2.7.1.107). Catalysed by diacylglycerol kinase (ATP): DGKZ (103236508), DGKK (103231981), DGKI (103226971), DGKQ (103246504), DGKB (103226455), DGKG (103221097), DGKE (103242880), DGKH (103214339), DGKD (103218106), DGKA (103238497).
Digalactosyl-diacylglycerol => 1,2-Diacyl-3-beta-D-galactosyl-sn-glycerol. Digalactosyl-diacylglycerol + H2O <=> 1,2-Diacyl-3-beta-D-galactosyl-sn-glycerol + D-Galactose (R04470, EC 3.2.1.22). Catalysed by alpha-galactosidase: GLA (103232361).
Triacylglycerol => Fatty acid + 1,2-Diacyl-sn-glycerol. Glycerol + Fatty acid <=> Triacylglycerol (R01350, EC 3.1.1.34). Catalysed by lipoprotein lipase: LPL (103215415).
1-Acylglycerol => 1,2-Diacyl-sn-glycerol. 2,3-Dehydroacyl-CoA + 1-Acylglycerol <=> CoA + 1,2-Diacyl-sn-glycerol (R03756, EC 2.3.1.22). Catalysed by 2-acylglycerol O-acyltransferase 3: MOGAT3; 2-acylglycerol O-acyltransferase 2: MOGAT2; 2-acylglycerol O-acyltransferase 1: MOGAT1.
Glycerone => Glycerone phosphate. ATP + Glycerone <=> ADP + Glycerone phosphate (R01011, EC 2.7.1.29). Catalysed by triose/dihydroxyacetone kinase / FAD-AMP lyase (cyclizing): TKFC (103234474).
Glycerol <=> D-Glyceraldehyde. Glycerol + NAD+ <=> D-Glyceraldehyde + NADH + H+ (R01036, EC 1.1.1.21). Catalysed by aldehyde reductase: AKR1B1 (103226928), 103226929, 103226931, 103226932.
D-Glyceraldehyde <=> D-Glycerate. D-Glyceraldehyde + NAD+ + H2O <=> D-Glycerate + NADH + H+ (R01752, EC 1.2.1.3). Catalysed by aldehyde dehydrogenase (NAD+): ALDH3A2 (103242517), ALDH1B1 (103219169), ALDH2 (103239134), ALDH16A1 (103235037); aldehyde dehydrogenase family 9 member A1: ALDH9A1 (103230676); aldehyde dehydrogenase family 7 member A1: ALDH7A1 (103245164).
D-Glycerate => 2-Phospho-D-glycerate. D-Glycerate + ATP <=> 2-Phospho-D-glycerate + ADP (R08572, EC 2.7.1.165). Catalysed by glycerate 2-kinase: GLYCTK (103227725).
Glycerol <=> D-Glyceraldehyde. Glycerol + NADP+ <=> D-Glyceraldehyde + NADPH + H+ (R01041, EC 1.1.1.2, 1.1.1.21). Catalysed by alcohol dehydrogenase (NADP+): AKR1A1 (103224909); aldehyde reductase: AKR1B1, 103226929, 103226931, 103226932.

## Compounds on the reference map, across all species
UDP-glucose; Acyl-CoA; sn-Glycerol 3-phosphate; D-Glucose 1-phosphate; Glycerone phosphate; Glycerol; Fatty acid; Acyl-[acyl-carrier protein]; Glycerone; 3-Phospho-D-glycerate; D-Glycerate; Phosphatidate; Triacylglycerol; D-Glyceraldehyde; 2-Phospho-D-glycerate; 1,2-Diacyl-sn-glycerol; 1-Acyl-sn-glycerol 3-phosphate; 3-Hydroxypropanal; 1-Acylglycerol; Acyl phosphate; Propane-1,3-diol; 1,2-Diacyl-3-beta-D-galactosyl-sn-glycerol; 3-D-Glucosyl-1,2-diacylglycerol; 2-Acyl-3-O-(beta-D-galactosyl)-sn-glycerol; 1,2-Diacyl-3-[3-(alpha-D-N-acetylneuraminyl)-beta-D-galactosyl]-sn-glycerol; 3-beta-D-Galactosyl-sn-glycerol; Digalactosyl-diacylglycerol; Acyl1-monogalactosyl-diacylglycerol; Diglucosyldiacylglycerol; Glycerophosphoglycoglycerolipid; Lipoteichoic acid; 1,2-Diacyl-3-alpha-D-glucosyl-sn-glycerol; alpha-Kojibiosyldiacylglycerol; UDP-6-sulfoquinovose; Sulfoquinovosyldiacylglycerol; Glycerophosphoglycoglycerolipid; Lipoteichoic acid; 1,2-Diacyl-3-O-[beta-D-galactosyl-(1->6)-beta-D-galactosyl]-sn-glycerol

## Modules complete in this genome
Acylglycerol degradation (M00098)
Triacylglycerol biosynthesis (M00089)

## Related pathways
Glycolysis / Gluconeogenesis; Fatty acid degradation; Glycerophospholipid metabolism
